(R,R)-butane-2,3-diol biosynthesis in Acidipropionibacterium jensenii

Class: Polyol metabolism. Proteins placed by automatic annotation (unreviewed entries).

Sub-pathway: (R,R)-butane-2,3-diol from pyruvate
Step 2 of 3: acetolactate decarboxylase (EC 4.1.1.5). Genes: aldB (NCTC13652_02768, A0A3S4UT26)
  (2S)-2-acetolactate + H(+) = (R)-acetoin + CO2 [RHEA:21580]
